Araha.7050s0008 targets
Arabidopsis halleri, PlantRegMap

Method: promoter motif matches that lie in conserved elements or pass the FunTFBS conservation filter

Targets with a functional binding site (FunTFBS) (108):
Araha.2310s0019, Araha.5052s0025, Araha.23420s0003, Araha.5052s0024, Araha.27592s0005, Araha.10862s0005, Araha.11737s0006, Araha.49082s0001, Araha.5551s0004, Araha.11630s0003, Araha.3034s0043, Araha.1545s0009, Araha.1523s0006, Araha.23785s0001, Araha.8671s0005, Araha.23368s0022, Araha.17083s0010, Araha.23688s0002, Araha.1474s0006, Araha.33222s0002, Araha.17789s0001, Araha.41031s0001, Araha.34438s0004, Araha.14169s0010, Araha.37983s0004,
Araha.10643s0008, Araha.4056s0002, Araha.32009s0001, Araha.1578s0027, Araha.1578s0028, Araha.7513s0008, Araha.1298s0009, Araha.2474s0025, Araha.4996s0013, Araha.4051s0001, Araha.13135s0002, Araha.33986s0005, Araha.31737s0004, Araha.6605s0006, Araha.2901s0005, Araha.4881s0005, Araha.5636s0004, Araha.13692s0007, Araha.5259s0004, Araha.15288s0003, Araha.19829s0003, Araha.36709s0002, Araha.6840s0001, Araha.1057s0004, Araha.10723s0008,
Araha.21076s0006, Araha.0490s0008, Araha.3916s0007, Araha.2597s0015, Araha.9274s0008, Araha.9917s0006, Araha.3916s0006, Araha.13692s0008, Araha.9836s0001, Araha.2521s0002, Araha.6542s0010, Araha.8830s0009, Araha.4414s0018, Araha.10709s0004, Araha.3365s0017, Araha.40425s0001, Araha.9836s0002, Araha.5259s0003, Araha.11630s0022, Araha.3205s0003, Araha.2556s0002, Araha.10643s0009, Araha.32978s0004, Araha.3403s0029, Araha.12821s0001,
Araha.4543s0002, Araha.0709s0007, Araha.19321s0007, Araha.9061s0002, Araha.13920s0012, Araha.6022s0006, Araha.1578s0034, Araha.7283s0015, Araha.4820s0016, Araha.6074s0004, Araha.10976s0014, Araha.1578s0033, Araha.6074s0003, Araha.3172s0002, Araha.9089s0002, Araha.6997s0008, Araha.30022s0005, Araha.35397s0005, Araha.1612s0018, Araha.32924s0004, Araha.1407s0027, Araha.22087s0003, Araha.22085s0005, Araha.9617s0006, Araha.36627s0004,
Araha.1407s0028, Araha.7389s0013, Araha.13055s0005, Araha.7389s0014, Araha.23420s0002, Araha.0650s0005, Araha.2506s0011, Araha.7513s0007

Targets with a motif in a conserved element (180):
Araha.4168s0004, Araha.8309s0002, Araha.16225s0003, Araha.7683s0007, Araha.4309s0002, Araha.4300s0012, Araha.7406s0007, Araha.34789s0002, Araha.3134s0013, Araha.2152s0017, Araha.13428s0006, Araha.12075s0003, Araha.41394s0004, Araha.1658s0005, Araha.13516s0008, Araha.4507s0011, Araha.8671s0003, Araha.0310s0006, Araha.28348s0002, Araha.1658s0004, Araha.4024s0016, Araha.2120s0005, Araha.1893s0009, Araha.15555s0002, Araha.3105s0031,
Araha.27235s0003, Araha.12857s0005, Araha.27301s0001, Araha.2722s0006, Araha.6111s0001, Araha.0152s0003, Araha.24854s0001, Araha.5904s0005, Araha.14384s0001, Araha.10283s0002, Araha.0367s0005, Araha.0173s0001, Araha.10709s0002, Araha.5579s0006, Araha.26713s0002, Araha.25545s0004, Araha.22283s0002, Araha.3105s0018, Araha.0796s0001, Araha.21384s0001, Araha.0765s0008, Araha.0769s0002, Araha.4249s0012, Araha.7683s0008, Araha.9679s0003,
Araha.15796s0002, Araha.6161s0010, Araha.5299s0004, Araha.12857s0004, Araha.7612s0007, Araha.3093s0031, Araha.21283s0005, Araha.28272s0006, Araha.15691s0003, Araha.1871s0011, Araha.6310s0001, Araha.4857s0001, Araha.25219s0011, Araha.12798s0017, Araha.6074s0002, Araha.4507s0003, Araha.26185s0005, Araha.8409s0006, Araha.13106s0002, Araha.23368s0008, Araha.5438s0016, Araha.9041s0001, Araha.7837s0007, Araha.5485s0015, Araha.1403s0012,
Araha.1832s0004, Araha.2490s0019, Araha.19321s0010, Araha.12053s0001, Araha.10862s0009, Araha.3093s0030, Araha.8614s0008, Araha.9773s0004, Araha.7654s0003, Araha.0367s0001, Araha.4309s0001, Araha.24237s0006, Araha.3539s0020, Araha.13360s0010, Araha.7767s0002, Araha.17006s0002, Araha.21147s0009, Araha.17454s0010, Araha.3279s0001, Araha.14574s0004, Araha.20565s0002, Araha.3105s0030, Araha.3301s0003, Araha.15719s0003, Araha.0386s0004,
Araha.0049s0017, Araha.3975s0017, Araha.7654s0002, Araha.17932s0001, Araha.1713s0001, Araha.0602s0007, Araha.12798s0016, Araha.3691s0004, Araha.3539s0021, Araha.1407s0006, Araha.15314s0002, Araha.4433s0005, Araha.1614s0005, Araha.9462s0010, Araha.11126s0016, Araha.3199s0023, Araha.27235s0004, Araha.26713s0001, Araha.12732s0002, Araha.27482s0001, Araha.0740s0006, Araha.18696s0011, Araha.4747s0002, Araha.14376s0005, Araha.3287s0001,
Araha.9097s0004, Araha.12285s0001, Araha.17647s0003, Araha.8534s0004, Araha.6812s0002, Araha.1670s0002, Araha.0661s0002, Araha.4507s0002, Araha.9041s0002, Araha.13516s0007, Araha.19350s0009, Araha.2084s0005, Araha.42531s0004, Araha.4027s0010, Araha.4822s0006, Araha.14319s0002, Araha.15933s0001, Araha.2167s0008, Araha.7024s0003, Araha.0665s0003, Araha.3712s0001, Araha.1832s0005, Araha.8148s0009, Araha.2389s0015, Araha.25099s0006,
Araha.35519s0002, Araha.15719s0002, Araha.4507s0012, Araha.23208s0005, Araha.4706s0001, Araha.21335s0008, Araha.4747s0003, Araha.9679s0004, Araha.15352s0006, Araha.12776s0014, Araha.20436s0002, Araha.3111s0008, Araha.5366s0019, Araha.2878s0020, Araha.7254s0006, Araha.0858s0006, Araha.31673s0003, Araha.33049s0011, Araha.16901s0006, Araha.1713s0002, Araha.3287s0018, Araha.1085s0004, Araha.2991s0007, Araha.16804s0003, Araha.12795s0008,
Araha.2449s0013, Araha.2120s0004, Araha.0665s0002, Araha.3287s0021, Araha.5144s0005
